Oxalate degradation in Polynucleobacter arcticus

Class: Metabolic intermediate degradation. Proteins placed by automatic annotation (unreviewed entries).

Sub-pathway: CO(2) and formate from oxalate
Step 1 of 2: formyl-CoA transferase (EC 2.8.3.16). Genes: frc (DN92_02585, A0A6M9PDE1), frc (DN92_02575, A0A6M9PJ75)
  formyl-CoA + oxalate = oxalyl-CoA + formate [RHEA:16545]
